Pyruvate metabolism - Streptomyces scabiei
KEGG pathway scb00620
Organism: Streptomyces scabiei (Prokaryotes > Bacteria > Actinomycetota > Streptomyces)
Projected from a reference pathway through KEGG orthologs, so not all of it need apply to this organism.
Class: Metabolism > Carbohydrate metabolism

Pyruvate oxidation, pyruvate => acetyl-CoA (module M00307, complete in this genome):
1) Pyruvate + Thiamin diphosphate => 2-(alpha-Hydroxyethyl)thiamine diphosphate. Pyruvate + Thiamin diphosphate <=> 2-(alpha-Hydroxyethyl)thiamine diphosphate + CO2 (R00014, EC 1.2.4.1). Catalysed by pyruvate dehydrogenase E1 component: SCAB_67031, SCAB_64301.
2) 2-(alpha-Hydroxyethyl)thiamine diphosphate + Enzyme N6-(lipoyl)lysine <=> [Dihydrolipoyllysine-residue acetyltransferase] S-acetyldihydrolipoyllysine + Thiamin diphosphate (R03270, EC 1.2.4.1). Catalysed by pyruvate dehydrogenase E1 component: SCAB_67031, SCAB_64301.
3) [Dihydrolipoyllysine-residue acetyltransferase] S-acetyldihydrolipoyllysine <=> Acetyl-CoA + Enzyme N6-(dihydrolipoyl)lysine. Acetyl-CoA + Enzyme N6-(dihydrolipoyl)lysine <=> CoA + [Dihydrolipoyllysine-residue acetyltransferase] S-acetyldihydrolipoyllysine (R02569, EC 2.3.1.12). Catalysed by pyruvate dehydrogenase E2 component (dihydrolipoyllysine-residue acetyltransferase): SCAB_67051.
Alternative to steps 1-3: Pyruvate => Acetyl-CoA. Pyruvate + CoA + NAD+ <=> Acetyl-CoA + CO2 + NADH + H+ (R00209, EC 1.2.1.104). Catalysed by pyruvate dehydrogenase E1 component: SCAB_67031, SCAB_64301; dihydrolipoyl dehydrogenase: SCAB_67061; pyruvate dehydrogenase E2 component (dihydrolipoyllysine-residue acetyltransferase): SCAB_67051. Alternatively: 2 Reduced ferredoxin + Acetyl-CoA + CO2 + 2 H+ <=> 2 Oxidized ferredoxin + Pyruvate + CoA (R01196, EC 1.2.7.11). Catalysed by 2-oxoglutarate/2-oxoacid ferredoxin oxidoreductase subunit alpha: SCAB_37561, SCAB_63061; 2-oxoglutarate/2-oxoacid ferredoxin oxidoreductase subunit beta: SCAB_37571, SCAB_63051.
4) Enzyme N6-(dihydrolipoyl)lysine <=> Enzyme N6-(lipoyl)lysine. Enzyme N6-(dihydrolipoyl)lysine + NAD+ <=> Enzyme N6-(lipoyl)lysine + NADH + H+ (R07618, EC 1.8.1.4). Catalysed by dihydrolipoyl dehydrogenase: SCAB_67061.

Phosphate acetyltransferase-acetate kinase pathway, acetyl-CoA => acetate (module M00579, complete in this genome):
1) Acetyl-CoA <=> Acetyl phosphate. Acetyl-CoA + Orthophosphate <=> CoA + Acetyl phosphate (R00230, EC 2.3.1.8). Catalysed by phosphate acetyltransferase: pta (SCAB_28221).
2) Acetyl phosphate <=> Acetate. ATP + Acetate <=> ADP + Acetyl phosphate (R00315, EC 2.7.2.1). Catalysed by acetate kinase: ackA (SCAB_28231).

CAM (Crassulacean acid metabolism), dark (module M00168, complete in this genome):
1) Phosphoenolpyruvate + CO2 => Oxaloacetate. Orthophosphate + Oxaloacetate <=> H2O + Phosphoenolpyruvate + CO2 (R00345, EC 4.1.1.31). Catalysed by phosphoenolpyruvate carboxylase: ppc (SCAB_54111).
2) Oxaloacetate <=> (S)-Malate. (S)-Malate + NAD+ <=> Oxaloacetate + NADH + H+ (R00342, EC 1.1.1.37). Catalysed by malate dehydrogenase: mdh (SCAB_35681).

Further reactions:
Pyruvate <=> Phosphoenolpyruvate. ATP + Pyruvate + Orthophosphate <=> AMP + Phosphoenolpyruvate + Diphosphate (R00206, EC 2.7.9.1). Catalysed by pyruvate, orthophosphate dikinase: SCAB_10641, SCAB_62141.
Phosphoenolpyruvate => Pyruvate. ATP + Pyruvate <=> ADP + Phosphoenolpyruvate (R00200, EC 2.7.1.40). Catalysed by pyruvate kinase: pyk1 (SCAB_68861), pyk2 (SCAB_28241).
Acetyl phosphate => Acetate. Acetyl phosphate + H2O <=> Acetate + Orthophosphate (R00317, EC 3.6.1.7). Catalysed by acylphosphatase: SCAB_26351.
Acetate <=> Acetyl-CoA. ATP + Acetate + CoA <=> ADP + Acetyl-CoA + Orthophosphate (R00229, EC 6.2.1.13). Catalysed by acetate---CoA ligase (ADP-forming): SCAB_51681.
Acetyl-CoA + Formate <=> Pyruvate. Acetyl-CoA + Formate <=> CoA + Pyruvate (R00212, EC 2.3.1.54). Catalysed by formate C-acetyltransferase: plfB (SCAB_10721).
Acetate <=> Acetyl adenylate. ATP + Acetate <=> Diphosphate + Acetyl adenylate (R00316, EC 6.2.1.1). Catalysed by acetyl-CoA synthetase: SCAB_41241, SCAB_18631.
Acetyl adenylate <=> Acetyl-CoA. Acetyl adenylate + CoA <=> AMP + Acetyl-CoA (R00236, EC 6.2.1.1). Catalysed by acetyl-CoA synthetase: SCAB_41241, SCAB_18631.
Acetyl-CoA => Acetoacetyl-CoA. 2 Acetyl-CoA <=> CoA + Acetoacetyl-CoA (R00238, EC 2.3.1.9). Catalysed by acetyl-CoA C-acetyltransferase: fadA2 (SCAB_54571), ltp3 (SCAB_84931), SCAB_68691, fadA4 (SCAB_13361), SCAB_65321, fadA (SCAB_28481).
Acetyl-CoA => (S)-Malate. (S)-Malate + CoA <=> Acetyl-CoA + H2O + Glyoxylate (R00472, EC 2.3.3.9). Catalysed by malate synthase: aceB1 (SCAB_18361).
(S)-Malate <=> Pyruvate. (S)-Malate + NAD+ <=> Pyruvate + CO2 + NADH + H+ (R00214, EC 1.1.1.38). Catalysed by malate dehydrogenase (oxaloacetate-decarboxylating): SCAB_55931, SCAB_29861.
Pyruvate => Oxaloacetate. ATP + Pyruvate + HCO3- <=> ADP + Orthophosphate + Oxaloacetate (R00344, EC 6.4.1.1). Catalysed by pyruvate carboxylase: SCAB_81861.
Pyruvate => Acetate. Pyruvate + Ubiquinone + H2O <=> Acetate + Ubiquinol + CO2 (R03145, EC 1.2.5.1). Catalysed by pyruvate dehydrogenase (quinone): SCAB_17191.
Acetyl-CoA => Malonyl-CoA. ATP + Acetyl-CoA + HCO3- <=> ADP + Orthophosphate + Malonyl-CoA (R00742, EC 6.4.1.2). Catalysed by acetyl-CoA/propionyl-CoA/long-chain acyl-CoA carboxylase, biotin carboxylase, biotin carboxyl carrier protein: accA2 (SCAB_34621).
Acetyl-CoA => alpha-Isopropylmalate. alpha-Isopropylmalate + CoA <=> Acetyl-CoA + 3-Methyl-2-oxobutanoic acid + H2O (R01213, EC 2.3.3.13). Catalysed by 2-isopropylmalate synthase: SCAB_26871, leuA (SCAB_61851).
Phosphoenolpyruvate => Pyruvate. Nucleoside triphosphate + Pyruvate <=> NDP + Phosphoenolpyruvate (R02320, EC 2.7.1.40). Catalysed by pyruvate kinase: pyk1, pyk2.
Oxaloacetate <=> Phosphoenolpyruvate. GTP + Oxaloacetate <=> GDP + Phosphoenolpyruvate + CO2 (R00431, EC 4.1.1.32). Catalysed by phosphoenolpyruvate carboxykinase (GTP): SCAB_34111.
Oxaloacetate <=> Phosphoenolpyruvate. ITP + Oxaloacetate <=> IDP + Phosphoenolpyruvate + CO2 (R00726, EC 4.1.1.32). Catalysed by phosphoenolpyruvate carboxykinase (GTP): SCAB_34111.
(S)-Malate <=> Fumarate. (S)-Malate <=> Fumarate + H2O (R01082, EC 4.2.1.2). Catalysed by fumarate hydratase, class I: fumB (SCAB_33551); fumarate hydratase, class II: fumC (SCAB_33571).
(S)-Lactate => Acetate. (S)-Lactate + Oxygen <=> Acetate + CO2 + H2O (R00319, EC 1.13.12.4). Catalysed by lactate 2-monooxygenase: SCAB_8821.
Ethanol <=> Acetaldehyde. Ethanol + NADP+ <=> Acetaldehyde + NADPH + H+ (R00746, EC 1.1.1.2). Catalysed by alcohol dehydrogenase (NADP+): SCAB_34421.
Acetaldehyde <=> Acetyl-CoA. Acetaldehyde + CoA + NAD+ <=> Acetyl-CoA + NADH + H+ (R00228, EC 1.2.1.10). Catalysed by acetaldehyde dehydrogenase: bphG (SCAB_2081), SCAB_15201.
Acetaldehyde <=> Acetate. Acetaldehyde + NAD+ + H2O <=> Acetate + NADH + H+ (R00710, EC 1.2.1.3). Catalysed by aldehyde dehydrogenase (NAD+): SCAB_39931, SCAB_72631, SCAB_34751, SCAB_65401, SCAB_81101.
Acetaldehyde <=> Acetate. Acetaldehyde + NADP+ + H2O <=> Acetate + NADPH + H+ (R00711, EC 1.2.1.-). Catalysed by aldehyde dehydrogenase: thcA (SCAB_79811).
Ethanol <=> Acetaldehyde. Ethanol + NAD+ <=> Acetaldehyde + NADH + H+ (R00754, EC 1.1.1.1). Catalysed by S-(hydroxymethyl)glutathione dehydrogenase / alcohol dehydrogenase: SCAB_65591, SCAB_72641, SCAB_13971; alcohol dehydrogenase, propanol-preferring: SCAB_10681.
(R)-S-Lactoylglutathione => (R)-Lactate. (R)-S-Lactoylglutathione + H2O <=> Glutathione + (R)-Lactate (R01736, EC 3.1.2.6). Catalysed by hydroxyacylglutathione hydrolase: SCAB_74991, SCAB_10441, SCAB_76841.
(R)-S-Lactoylglutathione <=> Methylglyoxal. (R)-S-Lactoylglutathione <=> Glutathione + Methylglyoxal (R02530, EC 4.4.1.5). Catalysed by lactoylglutathione lyase: SCAB_61591.

Modules complete in this genome:
Phosphate acetyltransferase-acetate kinase pathway, acetyl-CoA => acetate (M00579)
CAM (Crassulacean acid metabolism), dark (M00168)
Pyruvate oxidation, pyruvate => acetyl-CoA (M00307)
